AGORA2 Citrobacter sp KTE151: ROS detoxification
Organism: Citrobacter sp KTE151
3 reactions and 7 genes.

reaction | equation | compartment | EC | gene rule | PMID
SPODM: Superoxide Dismutase | 2 H+ + 2 superoxide → Hydrogen peroxide + O2 | cytosol | 1.15.1.1 | WC7_RS01355 or WC7_RS14580 or WC7_RS14535 | -
THIORDXi: hydrogen peroxide reductase (thioredoxin) | Hydrogen peroxide + Reduced thioredoxin → 2 H2O + Oxidized thioredoxin | cytosol | 1.11.1.7 | WC7_RS05530 or WC7_RS01965 | -
r0010: Hydrogen-Peroxide:Hydrogen-Peroxide Oxidoreductase Ec:1.11.1.6 | 2 Hydrogen peroxide → 2 H2O + O2 | cytosol | 1.11.1.6 | WC7_RS00955 or WC7_RS15275 | -